Organism: Vibrio ouci. Proteins placed by automatic annotation (unreviewed entries).

Sub-pathway: protoheme from protoporphyrin-IX
Step 1 of 1: protoporphyrin ferrochelatase (EC 4.98.1.1); coproporphyrin ferrochelatase (EC 4.99.1.9). Genes: hemH (ELS82_15200, A0A4Y8WD42)
  heme b + 2 H(+) = protoporphyrin IX + Fe(2+) [RHEA:22584]
  Fe-coproporphyrin III + 2 H(+) = coproporphyrin III + Fe(2+) [RHEA:49572]

Not placed at a step:
Other members. Genes: ELS82_19700 (A0A4Y8WAM7)

Pathway: protoheme biosynthesis (porphyrin-containing compound metabolism) in Vibrio ouci.
